# Steroid degradation - Stigmatella aurantiaca
KEGG pathway sur00984
Organism: Stigmatella aurantiaca (Prokaryotes > Bacteria > Myxococcota > Stigmatella)
Genes are placed on KEGG's reference pathway by orthology. The organism may not use every step.
Class: Metabolism > Xenobiotics biodegradation and metabolism

Reactions:
* Cholesterol => Cholest-4-en-3-one. Cholesterol + Oxygen <=> Cholest-4-en-3-one + Hydrogen peroxide (R01459, EC 1.1.3.6). Catalysed by cholesterol oxidase: STAUR_5292, STAUR_5929, STAUR_6636.
* Androstenedione => Androsta-1,4-diene-3,17-dione. Androstenedione + Acceptor <=> Androsta-1,4-diene-3,17-dione + Reduced acceptor (R09884, EC 1.3.99.4). Catalysed by 3-oxosteroid 1-dehydrogenase: STAUR_1901.
* 3-Hydroxy-9,10-secoandrosta-1,3,5(10)-triene-9,17-dione => 3,4-Dihydroxy-9,10-secoandrosta-1,3,5(10)-triene-9,17-dione. 3-Hydroxy-9,10-secoandrosta-1,3,5(10)-triene-9,17-dione + Reduced FMN + Oxygen <=> 3,4-Dihydroxy-9,10-secoandrosta-1,3,5(10)-triene-9,17-dione + FMN + H2O (R09819, EC 1.14.14.12). Catalysed by 3-hydroxy-9,10-secoandrosta-1,3,5(10)-triene-9,17-dione monooxygenase: STAUR_5266.
* 3-[(3aS,4S,5R,7aS)-5-Hydroxy-7a-methyl-1-oxooctahydro-1H-inden-4-yl]-3-oxopropanoyl-CoA => Acetyl-CoA + (3aS,4S,5R,7aS)-5-Hydroxy-7a-methyl-1-oxooctahydro-1H-indene-4-carboxyl-CoA. 3-[(3aS,4S,5R,7aS)-5-Hydroxy-7a-methyl-1-oxooctahydro-1H-inden-4-yl]-3-oxopropanoyl-CoA + CoA <=> (3aS,4S,5R,7aS)-5-Hydroxy-7a-methyl-1-oxooctahydro-1H-indene-4-carboxyl-CoA + Acetyl-CoA (R13479, EC 2.3.1.16). Catalysed by acetyl-CoA acyltransferase: STAUR_5906, STAUR_6082.
* 9-Carboxy-6-methyl-3,7-dioxononanoyl-CoA => Acetyl-CoA + 7-Carboxy-4-methyl-5-oxoheptanoyl-CoA. 9-Carboxy-6-methyl-3,7-dioxononanoyl-CoA + CoA <=> 7-Carboxy-4-methyl-5-oxoheptanoyl-CoA + Acetyl-CoA (R13483, EC 2.3.1.16). Catalysed by acetyl-CoA acyltransferase: STAUR_5906, STAUR_6082.
* (25R)-3-Oxocholest-4-en-26-oyl-CoA <=> (25S)-3-Oxocholest-4-en-26-oyl-CoA (R13462, EC 5.1.99.4). Catalysed by alpha-methylacyl-CoA racemase: STAUR_5147.
* 3,24-Dioxocholest-4-en-26-oyl-CoA => Propanoyl-CoA + 3-Oxochol-4-en-24-oyl-CoA. 3,24-Dioxocholest-4-en-26-oyl-CoA + CoA <=> 3-Oxochol-4-en-24-oyl-CoA + Propanoyl-CoA (R13467, EC 2.3.1.16). Catalysed by acetyl-CoA acyltransferase: STAUR_5906, STAUR_6082.
* 3,22-Dioxochol-4-en-24-oyl-CoA => Acetyl-CoA + 3-Oxopregnene-20-carboxyl-CoA. 3,22-Dioxochol-4-en-24-oyl-CoA + CoA <=> 3-Oxopregnene-20-carboxyl-CoA + Acetyl-CoA (R13471, EC 2.3.1.16). Catalysed by acetyl-CoA acyltransferase: STAUR_5906, STAUR_6082.
